Photosynthesis > photophosphorylation > chlororespiration > NADH dehydrogenase-like (NDH) complex > subcomplex B > component PnsB3/NDF4
Arabidopsis thaliana, MapMan bin assignment (PLAZA 5.0)

Identifier: 1.1.8.1.3.3
Parent bin: Photosynthesis > photophosphorylation > chlororespiration > NADH dehydrogenase-like (NDH) complex > subcomplex B

Genes assigned to this bin (1):
- PnsB3 (NDH-dependent cyclic electron flow 1)
